Escherichia coli CFSAN004177

Carbohydrate-active enzymes of this genome, by CAZy family (locus or protein name [GenBank protein]).
Taxonomy ID: 562
Lineage: cellular organisms; Bacteria; Pseudomonadati; Pseudomonadota; Gammaproteobacteria; Enterobacterales; Enterobacteriaceae; Escherichia
Glycoside Hydrolases (GH) in 50 proteins; GlycosylTransferases (GT) in 40 proteins; Carbohydrate Esterases (CE) in 6 proteins; Carbohydrate-Binding Modules (CBM) in 8 proteins

GH1 (3): CFSAN004177_06665 [AOM59321.1]; CFSAN004177_05600 [AOM62796.1]; CFSAN004177_11655 [AOM60214.1]
GH2 (3): CFSAN004177_08305 [AOM59599.1]; CFSAN004177_17720 (LacZ) [AOM61258.1]; CFSAN004177_24600 [AOM62397.1]
GH3 (2): CFSAN004177_22080 [AOM61957.1]; CFSAN004177_02300 [AOM58559.1]
GH4 (3): CFSAN004177_23980 [AOM62285.1]; CFSAN004177_13900 [AOM60600.1]; CFSAN004177_11440 (fragment) [AOM60174.1]
GH8 (1): CFSAN004177_10575 [AOM60015.1]
GH13 (5): CFSAN004177_14845 [AOM60760.1]; CFSAN004177_26240 (fragment) [AOM62674.1]; CFSAN004177_22660 [AOM62052.1]; CFSAN004177_26245 (fragment) [AOM62675.1]; CFSAN004177_10800 [AOM60056.1]
GH23 (5): CFSAN004177_26615 [AOM63089.1]; CFSAN004177_00700 (EmtA) [AOM58284.1]; CFSAN004177_15995 [AOM62890.1]; CFSAN004177_07030 [AOM59384.1]; CFSAN004177_04865 [AOM59017.1]
GH23+CBM50+CBM50 (1): CFSAN004177_17120 [AOM61155.1]
GH24 (7): CFSAN004177_26730 [AOM63092.1]; CFSAN004177_15725 [AOM60910.1]; CFSAN004177_23105 [AOM62132.1]; CFSAN004177_01940 [AOM58495.1]; CFSAN004177_22325 (fragment) [AOM61999.1]; CFSAN004177_21205 [AOM61820.1]; CFSAN004177_00265 [AOM58211.1]
GH25 (1): CFSAN004177_02135 [AOM58529.1]
GH31 (1): CFSAN004177_12475 [AOM60355.1]
GH32 (1): CFSAN004177_03910 [AOM58843.1]
GH37 (2): CFSAN004177_10510 [AOM60006.1]; CFSAN004177_00680 [AOM58280.1]
GH63 (1): CFSAN004177_08325 [AOM59603.1]
GH65 (1): CFSAN004177_26215 [AOM62670.1]
GH73 (2): CFSAN004177_21950 [AOM61935.1]; CFSAN004177_10795 [AOM60055.1]
GH77 (1): CFSAN004177_09970 [AOM59901.1]
GH102 (1): CFSAN004177_06140 [AOM59233.1]
GH103 (1): CFSAN004177_05525 [AOM59120.1]
GH104 (1): CFSAN004177_01010 [AOM58339.1]
GH186 (1): CFSAN004177_25820 (MdoD) [AOM62600.1]
GHnc (2): CFSAN004177_06365 (fragment) [AOM59272.1]; CFSAN004177_14075 [AOM62873.1]
GT2 (7): CFSAN004177_21655 [AOM61887.1]; CFSAN004177_02930 [AOM58671.1]; CFSAN004177_01775 [AOM58468.1]; CFSAN004177_17800 [AOM61271.1]; CFSAN004177_10585 (BcsA) [AOM60017.1]; CFSAN004177_01795 [AOM58472.1]; CFSAN004177_11040 [AOM60102.1]
GT4 (5): CFSAN004177_11105 [AOM60115.1]; CFSAN004177_01750 [AOM58464.1]; CFSAN004177_01640 [AOM58443.1]; CFSAN004177_01720 [AOM58458.1]; CFSAN004177_11080 [AOM60110.1]
GT5 (1): CFSAN004177_10045 [AOM59915.1]
GT8 (2): CFSAN004177_11085 [AOM60111.1]; CFSAN004177_11095 [AOM60113.1]
GT9 (3): CFSAN004177_11070 [AOM60108.1]; CFSAN004177_11110 [AOM60116.1]; CFSAN004177_11065 [AOM60107.1]
GT19 (1): CFSAN004177_16965 [AOM61131.1]
GT20 (1): CFSAN004177_22820 [AOM62081.1]
GT26 (1): CFSAN004177_12040 [AOM60281.1]
GT28 (1): CFSAN004177_16505 [AOM61044.1]
GT30 (1): CFSAN004177_11115 [AOM60117.1]
GT35 (2): CFSAN004177_10040 [AOM59914.1]; CFSAN004177_09975 [AOM59902.1]
GT44 (2): CFSAN004177_07215 [AOM59413.1]; CFSAN004177_14230 [AOM60651.1]
GT51 (4): CFSAN004177_08990 [AOM59723.1]; CFSAN004177_04670 [AOM58982.1]; CFSAN004177_09865 [AOM59881.1]; CFSAN004177_16810 [AOM61101.1]
GT56 (1): CFSAN004177_12030 [AOM60279.1]
GT83 (1): CFSAN004177_02945 [AOM58674.1]
GT119 (2): CFSAN004177_19110 [AOM61507.1]; CFSAN004177_16500 [AOM61043.1]
GT120 (1): CFSAN004177_12035 [AOM60280.1]
GT121 (1): CFSAN004177_11075 [AOM60109.1]
GTnc (3): CFSAN004177_01785 [AOM58470.1]; CFSAN004177_07230 [AOM59416.1]; CFSAN004177_14245 [AOM60654.1]
CE4+GH153 (1): CFSAN004177_21660 (PgaB) [AOM61888.1]
CE8 (1): CFSAN004177_19815 [AOM61615.1]
CE9 (2): CFSAN004177_19300 [AOM61536.1]; CFSAN004177_08620 [AOM59657.1]
CE11 (1): CFSAN004177_16535 [AOM61050.1]
CEnc (1): CFSAN004177_15565 [AOM60882.1]
CBM34+GH13 (1): CFSAN004177_18000 [AOM61304.1]
CBM48+GH13 (2): CFSAN004177_10055 [AOM59917.1]; CFSAN004177_10060 [AOM59918.1]
CBM50 (4): CFSAN004177_23300 [AOM62164.1]; CFSAN004177_06465 [AOM59283.1]; CFSAN004177_05345 [AOM59091.1]; CFSAN004177_05775 (NlpD) [AOM59163.1]